Nucleotide salvage pathway in Fructobacillus tropaeoli F214 1
Subsystem of AGORA2 Fructobacillus tropaeoli F214 1, a genome-scale metabolic model of Fructobacillus tropaeoli F214 1, version 2.01. It holds 4 reactions and 4 genes.

1. Adenine Phosphoribosyltransferase (ADPT), EC 2.4.2.7, 2.4.2.8
   Adenine + 5-Phospho-alpha-D-ribose 1-diphosphate -> AMP + Diphosphate  (cytosol)
   Genes: AOQ32_RS01165

2. Guanine Phosphoribosyltransferase (GUAPRT), EC 2.4.2.22, 2.4.2.7, 2.4.2.8
   Guanine + 5-Phospho-alpha-D-ribose 1-diphosphate -> GMP + Diphosphate  (cytosol)
   Genes: AOQ32_RS04140

3. Hypoxanthine Phosphoribosyltransferase (Hypoxanthine) (HXPRT), EC 2.4.2.8
   Hypoxanthine + 5-Phospho-alpha-D-ribose 1-diphosphate -> IMP + Diphosphate  (cytosol)
   Genes: AOQ32_RS04140

4. uracil phosphoribosyltransferase (UPPRT), EC 2.4.2.9
   5-Phospho-alpha-D-ribose 1-diphosphate + uracil -> Diphosphate + UMP  (cytosol)
   Genes: AOQ32_RS00715 and (AOQ32_RS00715 or AOQ32_RS01035)